One subsystem of AGORA2 Mesorhizobium loti MAFF303099, a genome-scale metabolic model of Mesorhizobium loti MAFF303099, version 2.01: 8 reactions and 12 genes.
Reactions are grouped by the subsystem they have in other AGORA2 strains.

1. Alanyl Aminopeptidase (Cys-Gly), EC 3.4.11.1, 3.4.11.2, 3.4.11.23, 3.4.13.-, 3.4.13.18
   L-cysteinylglycine + H2O -> L-cysteine + Glycine  (cytoplasm)
   Genes: g.571.peg.7193 or g.571.peg.4670 or g.571.peg.5308 or g.571.peg.2986 or g.571.peg.5888 or g.571.peg.3622

2. Gamma-Glutamylcysteine Synthetase, EC 6.3.2.2
   ATP + L-cysteine + L-glutamate -> ADP + gamma-L-Glutamyl-L-cysteine + H+ + phosphate  (cytoplasm)
   Genes: g.571.peg.4499

3. Glutathione Synthetase, EC 6.3.2.3
   ATP + gamma-L-Glutamyl-L-cysteine + Glycine -> ADP + Reduced glutathione + H+ + phosphate  (cytoplasm)
   Genes: g.571.peg.2257

4. glutathione disulfide reductase, EC 1.8.1.7
   2 Reduced glutathione + NADP+ <-> Oxidized glutathione + H+ + NADPH  (cytoplasm)
   Genes: g.571.peg.3043

5. 5-Oxoproline Amidohydrolase (ATP-Hydrolysing) (Ir), EC 3.5.2.9
   5-oxoprolinate + ATP + 2 H2O -> ADP + L-glutamate + H+ + phosphate  (cytoplasm)
   Genes: g.571.peg.6107

6. (5-Glutamyl)-peptide:amino-acid 5-glutamyltransferase, EC 2.3.2.2
   L-3-Cyanoalanine + L-glutamate + H+ <-> gamma-Glutamyl-beta-cyanoalanine + H2O  (cytoplasm)
   Genes: g.571.peg.3654 or g.571.peg.4536

7. (5-Glutamyl)-peptide:amino-acid 5-glutamyltransferase, EC 2.3.2.2
   L-3-Cyanoalanine + L-glutamate + 2 H+ -> gamma-Glutamyl-3-aminopropiononitrile + CO2 + H2O  (cytoplasm)
   Genes: g.571.peg.3654 or g.571.peg.4536

8. Gamma-glutamyltransferase, EC 2.3.2.2
   L-cysteinylglycine + L-glutamate -> Reduced glutathione + H2O  (cytoplasm)
   Genes: g.571.peg.3654 or g.571.peg.4536

Subsystem: Glutathione metabolism